Lipid metabolism > fatty acid biosynthesis > plastidial fatty acid synthase (ptFAS) system > acyl carrier protein (ptACP)
Marchantia polymorpha, MapMan bin assignment (PLAZA 5.0)

Identifier: 5.1.4.1
Parent bin: Lipid metabolism > fatty acid biosynthesis > plastidial fatty acid synthase (ptFAS) system

Genes assigned to this bin (2):
- Mapoly0009s0168
- Mapoly0030s0067
